XMP biosynthesis via de novo pathway in Streptosporangium canum

Class: Purine metabolism. Proteins placed by automatic annotation (unreviewed entries).

Sub-pathway: XMP from IMP
Step 1 of 1: IMP dehydrogenase (EC 1.1.1.205). Genes: guaB (SAMN05216275_101329, A0A1I3FRW3)
  IMP + NAD(+) + H2O = XMP + NADH + H(+) [RHEA:11708]
